A KEGG organism pathway
Organism: Eikenella corrodens (Prokaryotes > Bacteria > Betaproteobacteria > Eikenella)
Derived from the reference map by orthology, which does not show that the pathway is active here.

[Genes]
cysE (SAMEA4412678_0134): Serine acetyltransferase [K00640; EC 2.3.1.30]

Name of this pathway: Exopolysaccharide biosynthesis - Eikenella corrodens
KEGG pathway ecor00543
Class: Metabolism > Glycan biosynthesis and metabolism
